Organism: Homo sapiens
Evidence: text mining, prediction, high-throughput screens or automatic expansion of pathway diagrams; not curated as such by hand

Text-mined or predicted regulation:
- CEBPA (CCAAT/enhancer-binding protein alpha) induces transcription of [this gene product] [GEREDB; PMID 11093771]
- CEBPB (CCAAT/enhancer-binding protein beta) induces transcription of [this gene product] [GEREDB; PMID 11457849]
- GATA2 (Endothelial transcription factor GATA-2) induces transcription of [this gene product] [GEREDB, PAZAR, DoRothEA confidence D; PMID 11093771]
- MITF (Microphthalmia-associated transcription factor) induces transcription of [this gene product] [GEREDB, PAZAR, DoRothEA confidence D; PMID 18039926]
- MTF1 (Metal regulatory transcription factor 1) induces transcription of [this gene product] [ExTRI; PMID 23035257]
- Transcription factors without a cited paper, each regulates transcription of [this gene product]: CTCF, FOXA1, PRDM14, STAT1 [PAZAR, DoRothEA confidence D]; LEF1 [ReMap, DoRothEA confidence D]

Target: EDNRB
Identifier: P24530
Protein name: Endothelin receptor type B